Organism: Stenotrophomonas acidaminiphila. Proteins placed by automatic annotation (unreviewed entries).

Sub-pathway: protoheme from protoporphyrin-IX
Step 1 of 1: protoporphyrin ferrochelatase (EC 4.98.1.1); coproporphyrin ferrochelatase (EC 4.99.1.9). Genes: hemH (AOT14_36780, A0A0S1B4J8)
  heme b + 2 H(+) = protoporphyrin IX + Fe(2+) [RHEA:22584]
  Fe-coproporphyrin III + 2 H(+) = coproporphyrin III + Fe(2+) [RHEA:49572]

Not placed at a step:
Other members. Genes: AOT14_04150 (A0A0S1AVR7)

Pathway: protoheme biosynthesis (porphyrin-containing compound metabolism) in Stenotrophomonas acidaminiphila.
